# Butanoate metabolism - Candidatus Ornithobacterium hominis
KEGG pathway ohm00650
Organism: Candidatus Ornithobacterium hominis (Prokaryotes > Bacteria > Bacteroidota > Ornithobacterium)
Projected from a reference pathway through KEGG orthologs, so not all of it need apply to this organism.
Only part of this genome's gene assignments is listed here.
Class: Metabolism > Carbohydrate metabolism

Reactions
  (S)-3-Hydroxy-3-methylglutaryl-CoA => Acetoacetate + Acetyl-CoA. (S)-3-Hydroxy-3-methylglutaryl-CoA <=> Acetyl-CoA + Acetoacetate (R01360, EC 4.1.3.4). Catalysed by hydroxymethylglutaryl-CoA lyase: yngG (MSHRCOH1_05055).
  Succinate <=> Fumarate. Quinone + Succinate <=> Hydroquinone + Fumarate (R02164, EC 1.3.5.1). Catalysed by succinate dehydrogenase flavoprotein subunit: MSHRCOH1_02360; succinate dehydrogenase iron-sulfur subunit: MSHRCOH1_02365.
  Pyruvate => Acetyl-CoA. 2 Reduced ferredoxin + Acetyl-CoA + CO2 + 2 H+ <=> 2 Oxidized ferredoxin + Pyruvate + CoA (R01196, EC 1.2.7.11). Catalysed by 2-oxoglutarate/2-oxoacid ferredoxin oxidoreductase subunit beta: MSHRCOH1_06360.
